Molybdopterin biosynthesis in Niabella soli DSM 19437

Class: Cofactor biosynthesis. Proteins placed by automatic annotation (unreviewed entries).

Member: molybdopterin adenylyltransferase (EC 2.7.7.75). Genes: NIASO_16455 (W0F3E5)
  molybdopterin + ATP + H(+) = adenylyl-molybdopterin + diphosphate [RHEA:31331]
Member: molybdopterin molybdotransferase (EC 2.10.1.1). Genes: NIASO_16485 (W0F4D2)
  adenylyl-molybdopterin + molybdate = Mo-molybdopterin + AMP + H(+) [RHEA:35047]
Member: GTP 3',8-cyclase (EC 4.1.99.22). Genes: NIASO_16490 (W0EZU4)
  GTP + AH2 + S-adenosyl-L-methionine = (8S)-3',8-cyclo-7,8-dihydroguanosine 5'-triphosphate + 5'-deoxyadenosine + L-methionine + A + H(+) [RHEA:49576]
